Carbohydrate-active enzymes of one genome, by CAZy family (locus or protein name [GenBank protein]).
Glycoside Hydrolases (GH) in 7 proteins; GlycosylTransferases (GT) in 62 proteins; Carbohydrate Esterases (CE) in 4 proteins; Carbohydrate-Binding Modules (CBM) in 5 proteins

GH3
  LDL78_12975 [UCA55683.1]
GH23
  LDL78_14740 [UCA56019.1]
GH23+CBM50+CBM50
  LDL78_04960 [UCA57111.1]
GH73+CBM50
  LDL78_02855 [UCA56712.1]
GH113
  LDL78_02400 [UCA56627.1]
GH171
  LDL78_09350 [UCA54999.1]
GHnc
  LDL78_11555 [UCA55415.1]
GT2
  LDL78_02390 [UCA56625.1]
  LDL78_02605 [UCA56666.1]
  LDL78_00310 [UCA57681.1]
  LDL78_14785 [UCA56028.1]
  LDL78_00140 [UCA56191.1]
  LDL78_03165 [UCA56770.1]
  LDL78_00320 [UCA56224.1]
  LDL78_09295 [UCA54988.1]
  LDL78_09300 [UCA54989.1]
  LDL78_09615 [UCA55045.1]
  LDL78_00335 [UCA56227.1]
  LDL78_09230 [UCA54975.1]
  LDL78_00565 [UCA56271.1]
  LDL78_00445 [UCA56247.1]
  LDL78_06390 [UCA57379.1]
  LDL78_00545 [UCA56267.1]
  LDL78_03435 [UCA56823.1]
  LDL78_09240 [UCA54977.1]
  LDL78_13875 [UCA55853.1]
  LDL78_00325 [UCA56225.1]
  LDL78_00785 [UCA56315.1]
  LDL78_11565 [UCA55417.1]
  LDL78_02415 [UCA56630.1]
  LDL78_00490 [UCA56256.1]
  LDL78_02420 [UCA56631.1]
  LDL78_00540 [UCA56266.1]
  LDL78_15395 [UCA56145.1]
GT4
  LDL78_11585 [UCA55421.1]
  LDL78_04870 [UCA57093.1]
  LDL78_00425 [UCA56243.1]
  LDL78_00480 [UCA56254.1]
  LDL78_09285 [UCA54986.1]
  LDL78_00505 [UCA56259.1]
  LDL78_00435 [UCA56245.1]
  LDL78_11575 [UCA55419.1]
  LDL78_00520 [UCA56262.1]
  LDL78_04845 [UCA57088.1]
  LDL78_12970 (BshA) [UCA55682.1]
  LDL78_00510 [UCA56260.1]
  LDL78_00440 [UCA56246.1]
  LDL78_00450 [UCA56248.1]
  LDL78_00555 [UCA56269.1]
  LDL78_00470 [UCA56252.1]
  LDL78_11580 [UCA55420.1]
GT5
  LDL78_03730 (fragment) [UCA56878.1]
GT9
  LDL78_04800 [UCA57079.1]
  LDL78_00305 [UCA56223.1]
GT19
  LDL78_08855 (LpxB) [UCA54904.1]
GT28
  LDL78_08535 (MurG) [UCA54842.1]
GT30
  LDL78_02995 [UCA56739.1]
GT51
  LDL78_05385 (PbpC) [UCA57708.1]
  LDL78_04275 [UCA56984.1]
  LDL78_14280 [UCA55930.1]
  LDL78_05215 (MtgA) [UCA57160.1]
GT119
  LDL78_01820 (RodA) [UCA56515.1]
  LDL78_08530 [UCA54841.1]
GT121
  LDL78_04875 [UCA57094.1]
GTnc
  LDL78_09680 [UCA55058.1]
  LDL78_13685 [UCA55815.1]
  LDL78_01280 [UCA56409.1]
  LDL78_03195 [UCA56776.1]
  LDL78_09280 [UCA54985.1]
CE4
  LDL78_06365 [UCA57374.1]
  LDL78_06230 [UCA57349.1]
CE11
  LDL78_12425 [UCA55579.1]
CE14
  LDL78_00040 (Bshb1) [UCA56171.1]
CBM47+CBM47
  LDL78_02105 [UCA56570.1]
CBM50
  LDL78_14060 [UCA55887.1]
CBM50+CBM50
  LDL78_09890 [UCA55099.1]

The entry described above is Aequorivita sp. F7.